# Viral life cycle - HIV-1 - Pirellula staleyi
KEGG pathway psl03250
Organism: Pirellula staleyi (Prokaryotes > Bacteria > Planctomycetota > Pirellula)
Projected from a reference pathway through KEGG orthologs, so not all of it need apply to this organism.
Class: Genetic Information Processing > Information processing in viruses

Genes:
  Psta_2945: peptidyl-prolyl cis-trans isomerase cyclophilin type [K03767; EC 5.2.1.8]
